MapMan bin: Lipid metabolism > lipid droplet-associated activities > peroxygenase (CALEOSIN/CLO/PXG)
Species: Zea mays
Database: MapMan bin assignment (MapMan store resource 537)
Identifier: 5.8.3
Parent bin: Lipid metabolism > lipid droplet-associated activities

Genes assigned to this bin (10):
- LOC100216957 (uncharacterized LOC100216957)
- LOC100217206 (ABA-induced protein)
- LOC100275194 (uncharacterized LOC100275194)
- LOC100281938 (calcium binding EF-hand protein)
- LOC100282316 (caleosin related protein)
- LOC100283710 (ABA-induced protein)
- LOC100285310 (calcium binding EF-hand protein)
- LOC100285515 (ABA-induced protein)
- LOC100285543 (caleosin)
- LOC100382264 (uncharacterized LOC100382264)
